A KEGG organism pathway
Organism: Enterobacter bugandensis (Prokaryotes > Bacteria > Enterobacteria > Enterobacter)
The steps and any description are KEGG's general ones. This genome's genes are matched to them by orthology.

Genes:
ligB (FAI37_06155): NAD-dependent DNA ligase LigB [K01972; EC 6.5.1.2]
ligA (FAI37_13035): NAD-dependent DNA ligase LigA [K01972; EC 6.5.1.2]
polA (FAI37_06945): DNA polymerase I [K02335; EC 2.7.7.7]
uvrD (FAI37_07700): DNA helicase II [K03657; EC 5.6.2.4]
FAI37_12060: Fis family transcriptional regulator [K03657; EC 5.6.2.4]
uvrA (FAI37_05010): excinuclease ABC subunit A [K03701]
uvrB (FAI37_22820): excinuclease ABC subunit B [K03702]
uvrC (FAI37_15195): excinuclease ABC subunit C [K03703]
FAI37_20905: transcription-repair coupling factor [K03723; EC 5.6.2.4]

Name of this pathway: Nucleotide excision repair - Enterobacter bugandensis
KEGG pathway ebg03420
Class: Genetic Information Processing > Replication and repair

Nucleotide excision repair (NER) is a mechanism to recognize and repair bulky DNA damage caused by compounds, environmental carcinogens, and exposure to UV-light. In humans hereditary defects in the NER pathway are linked to at least three diseases: xeroderma pigmentosum (XP), Cockayne syndrome (CS), and trichothiodystrophy (TTD). The repair of damaged DNA involves at least 30 polypeptides within two different sub-pathways of NER known as transcription-coupled repair (TCR-NER) and global genome repair (GGR-NER). TCR refers to the expedited repair of lesions located in the actively transcribed strand of genes by RNA polymerase II (RNAP II). In GGR-NER the first step of damage recognition involves XPC-hHR23B complex together with XPE complex (in prokaryotes, uvrAB complex). The following steps of GGR-NER and TCR-NER are similar.
